L-serine biosynthesis in Sphingomonas aerolata

Class: Amino-acid biosynthesis. Proteins placed by automatic annotation (unreviewed entries).

Sub-pathway: L-serine from 3-phospho-D-glycerate
Step 1 of 3: phosphoglycerate dehydrogenase (EC 1.1.1.95); 2-oxoglutarate reductase (EC 1.1.1.399). Genes: C8J24_0795 (A0A2T4YUB3)
  (2R)-3-phosphoglycerate + NAD(+) = 3-phosphooxypyruvate + NADH + H(+) [RHEA:12641]
  (R)-2-hydroxyglutarate + NAD(+) = 2-oxoglutarate + NADH + H(+) [RHEA:49612]
Step 2 of 3: phosphoserine transaminase (EC 2.6.1.52). Genes: C8J24_0796 (A0A2T4YUC0)
  O-phospho-L-serine + 2-oxoglutarate = 3-phosphooxypyruvate + L-glutamate [RHEA:14329]
  4-(phosphooxy)-L-threonine + 2-oxoglutarate = (R)-3-hydroxy-2-oxo-4-phosphooxybutanoate + L-glutamate [RHEA:16573]
Step 3 of 3: phosphoserine phosphatase (EC 3.1.3.3). Genes: C8J24_2243 (A0A2T4YR64)
  O-phospho-L-serine + H2O = L-serine + phosphate [RHEA:21208]
  O-phospho-D-serine + H2O = D-serine + phosphate [RHEA:24873]
